Linoleic acid metabolism - Dermacentor silvarum
KEGG pathway dsv00591
Organism: Dermacentor silvarum (Eukaryotes > Animals > other Arthropods > Chelicerates)
Genes are placed on KEGG's reference pathway by orthology. The organism may not use every step.
Class: Metabolism > Lipid metabolism

Reactions
Phosphatidylcholine => Linoleate. Phosphatidylcholine + H2O <=> 1-Acyl-sn-glycero-3-phosphocholine + Linoleate (R07064, EC 3.1.1.4). Catalysed by secretory phospholipase A2: 119436745, 119446856, 119455193, 119456292, 119456293, 119456424, 119466612, 119466613, 119466614, 119466615; calcium-independent phospholipase A2: 119434395, 119434490.
Linoleate => 9(10)-EpOME. Linoleate + Oxygen + NADPH + H+ <=> 9(10)-EpOME + NADP+ + H2O (R07055, EC 1.14.14.1). Catalysed by cytochrome P450 family 2 subfamily C: 119449464, 119459204; cytochrome P450 family 2 subfamily J: 119441628, 119457522, 119461188, 119461547, 119462117; cytochrome P450 family 3 subfamily A: 119431959, 119437320, 119437467, 119439984, 119440080, 119441397, 119441753, 119444791, 119445714, 119446100, 119446101, 119446102, 119446103, 119448902, 119448927, 119449670, 119449672, 119449675, 119452771, 119453582, 119454247, 119455653, 119455670, 119455672, 119456161, 119456162, 119456163, 119456164, 119456180, 119456182, 119456244, 119456533, 119456756, 119462278.
Linoleate => 12(13)-EpOME. Linoleate + Oxygen + NADPH + H+ <=> 12(13)-EpOME + NADP+ + H2O (R07056, EC 1.14.14.1). Catalysed by cytochrome P450 family 2 subfamily C: 119449464, 119459204; cytochrome P450 family 2 subfamily J: 119441628, 119457522, 119461188, 119461547, 119462117; cytochrome P450 family 3 subfamily A: 119431959, 119437320, 119437467, 119439984, 119440080, 119441397, 119441753, 119444791, 119445714, 119446100, 119446101, 119446102, 119446103, 119448902, 119448927, 119449670, 119449672, 119449675, 119452771, 119453582, 119454247, 119455653, 119455670, 119455672, 119456161, 119456162, 119456163, 119456164, 119456180, 119456182, 119456244, 119456533, 119456756, 119462278.
